Pathway: Pantothenate and CoA biosynthesis - Pseudomonas monsensis
KEGG pathway pmoe00770
Organism: Pseudomonas monsensis (Prokaryotes > Bacteria > other Gammaproteobacteria > Pseudomonas)
Derived from the reference map by orthology, which does not show that the pathway is active here.
Class: Metabolism > Metabolism of cofactors and vitamins

Pantothenate biosynthesis, valine/L-aspartate => pantothenate (module M00119, complete in this genome):
1. L-Valine <=> 3-Methyl-2-oxobutanoic acid. L-Valine + 2-Oxoglutarate <=> 3-Methyl-2-oxobutanoic acid + L-Glutamate (R01214, EC 2.6.1.42). Catalysed by branched-chain amino acid aminotransferase: HV782_017970.
2. 3-Methyl-2-oxobutanoic acid => 2-Dehydropantoate. 5,10-Methylenetetrahydrofolate + 3-Methyl-2-oxobutanoic acid + H2O <=> Tetrahydrofolate + 2-Dehydropantoate (R01226, EC 2.1.2.11). Catalysed by 3-methyl-2-oxobutanoate hydroxymethyltransferase: panB (HV782_024800).
3. 2-Dehydropantoate <=> (R)-Pantoate. (R)-Pantoate + NADP+ <=> 2-Dehydropantoate + NADPH + H+ (R02472, EC 1.1.1.169). Catalysed by 2-dehydropantoate 2-reductase: HV782_020470, HV782_022585.
4. New starting compound: L-Aspartate => beta-Alanine. L-Aspartate <=> beta-Alanine + CO2 (R00489, EC 4.1.1.11). Catalysed by aspartate 1-decarboxylase: HV782_024810.
5. (R)-Pantoate + beta-Alanine => Pantothenate. ATP + (R)-Pantoate + beta-Alanine <=> AMP + Diphosphate + Pantothenate (R02473, EC 6.3.2.1). Catalysed by pantoate--beta-alanine ligase: panC (HV782_024805).

Coenzyme A biosynthesis, pantothenate => CoA (module M00120, complete in this genome):
1. Pantothenate => D-4'-Phosphopantothenate. ATP + Pantothenate <=> ADP + D-4'-Phosphopantothenate (R03018, EC 2.7.1.33). Catalysed by type III pantothenate kinase: HV782_026310.
2. D-4'-Phosphopantothenate => (R)-4'-Phosphopantothenoyl-L-cysteine. CTP + D-4'-Phosphopantothenate + L-Cysteine <=> CMP + Diphosphate + (R)-4'-Phosphopantothenoyl-L-cysteine (R04231, EC 6.3.2.5). Catalysed by phosphopantothenoylcysteine decarboxylase / phosphopantothenate---cysteine ligase: coaBC (HV782_000130).
3. (R)-4'-Phosphopantothenoyl-L-cysteine => Pantetheine 4'-phosphate. (R)-4'-Phosphopantothenoyl-L-cysteine <=> Pantetheine 4'-phosphate + CO2 (R03269, EC 4.1.1.36). Catalysed by phosphopantothenoylcysteine decarboxylase / phosphopantothenate---cysteine ligase: coaBC.
4. Pantetheine 4'-phosphate <=> Dephospho-CoA. ATP + Pantetheine 4'-phosphate <=> Diphosphate + Dephospho-CoA (R03035, EC 2.7.7.3). Catalysed by pantetheine-phosphate adenylyltransferase: coaD (HV782_027560).
5. Dephospho-CoA => CoA. ATP + Dephospho-CoA <=> ADP + CoA (R00130, EC 2.7.1.24). Catalysed by dephospho-CoA kinase: coaE (HV782_024870).

Pyrimidine degradation, uracil => beta-alanine, thymine => 3-aminoisobutanoate (module M00046, complete in this genome):
1. Uracil <=> 5,6-Dihydrouracil. 5,6-Dihydrouracil + NAD+ <=> Uracil + NADH + H+ (R00977, EC 1.3.1.1). Catalysed by dihydropyrimidine dehydrogenase (NAD+) subunit PreT: HV782_017855; dihydropyrimidine dehydrogenase (NAD+) subunit PreA: preA (HV782_017860).
2. 5,6-Dihydrouracil => 3-Ureidopropionate. 5,6-Dihydrouracil + H2O <=> 3-Ureidopropionate (R02269, EC 3.5.2.2). Catalysed by dihydropyrimidinase: hydA (HV782_017850).
3. 3-Ureidopropionate => beta-Alanine. 3-Ureidopropionate + H2O <=> beta-Alanine + CO2 + Ammonia (R00905, EC 3.5.1.6). Catalysed by beta-ureidopropionase / N-carbamoyl-L-amino-acid hydrolase: HV782_017840.
4. New starting compound: Thymine => (R)-5,6-Dihydrothymine. (R)-5,6-Dihydrothymine + NAD+ <=> Thymine + NADH + H+ (R11026, EC 1.3.1.1). Catalysed by dihydropyrimidine dehydrogenase (NAD+) subunit PreT: HV782_017855; dihydropyrimidine dehydrogenase (NAD+) subunit PreA: preA.
5. (R)-5,6-Dihydrothymine => (R)-3-Ureidoisobutyrate. (R)-5,6-Dihydrothymine + H2O <=> (R)-3-Ureidoisobutyrate (R03055, EC 3.5.2.2). Catalysed by dihydropyrimidinase: hydA.
6. (R)-3-Ureidoisobutyrate => (R)-3-Amino-2-methylpropanoate. (R)-3-Ureidoisobutyrate + H2O <=> (R)-3-Amino-2-methylpropanoate + CO2 + Ammonia (R04666, EC 3.5.1.6). Catalysed by beta-ureidopropionase / N-carbamoyl-L-amino-acid hydrolase: HV782_017840.

Further reactions:
Pantetheine 4'-phosphate <=> Dephospho-CoA. Dephospho-CoA + H2O <=> Pantetheine 4'-phosphate + AMP (R03036, EC 3.6.1.9). Catalysed by nucleoside triphosphate diphosphatase: mazG (HV782_021530).
Acyl-carrier protein => Pantetheine 4'-phosphate + Apo-[acyl-carrier protein]. Acyl-carrier protein + H2O <=> Pantetheine 4'-phosphate + Apo-[acyl-carrier protein] (R01623, EC 3.1.4.14). Catalysed by acyl carrier protein phosphodiesterase: HV782_007470.
Pyruvate => (S)-2-Acetolactate. (S)-2-Acetolactate + CO2 <=> 2 Pyruvate (R00226, EC 2.2.1.6). Catalysed by acetolactate synthase I/II/III large subunit: HV782_022865, HV782_024685; acetolactate synthase I/III small subunit: ilvN (HV782_024680).
(S)-2-Acetolactate => (R)-2,3-Dihydroxy-3-methylbutanoate. (R)-2,3-Dihydroxy-3-methylbutanoate + NADP+ <=> (S)-2-Acetolactate + NADPH + H+ (R04439, EC 1.1.1.86). Catalysed by ketol-acid reductoisomerase: ilvC (HV782_024675).
(R)-2,3-Dihydroxy-3-methylbutanoate => 3-Methyl-2-oxobutanoic acid. (R)-2,3-Dihydroxy-3-methylbutanoate <=> 3-Methyl-2-oxobutanoic acid + H2O (R04441, EC 4.2.1.9). Catalysed by dihydroxy-acid dehydratase: ilvD (HV782_027610).
Pantetheine => Pantetheine 4'-phosphate. ATP + Pantetheine <=> ADP + Pantetheine 4'-phosphate (R02971, EC 2.7.1.33). Catalysed by type III pantothenate kinase: HV782_026310.
N-((R)-Pantothenoyl)-L-cysteine => (R)-4'-Phosphopantothenoyl-L-cysteine. ATP + N-((R)-Pantothenoyl)-L-cysteine <=> ADP + (R)-4'-Phosphopantothenoyl-L-cysteine (R04391, EC 2.7.1.33). Catalysed by type III pantothenate kinase: HV782_026310.

Modules complete in this genome:
Valine/isoleucine biosynthesis, pyruvate => valine / 2-oxobutanoate => isoleucine (M00019)
Pyrimidine degradation, uracil => beta-alanine, thymine => 3-aminoisobutanoate (M00046)
Pantothenate biosynthesis, valine/L-aspartate => pantothenate (M00119)
Coenzyme A biosynthesis, pantothenate => CoA (M00120)
